Bacterial secretion system - Prevotella herbatica
KEGG pathway pher03070
Organism: Prevotella herbatica (Prokaryotes > Bacteria > Bacteroidota > Prevotella)
Projected from a reference pathway through KEGG orthologs, so not all of it need apply to this organism.
Class: Environmental Information Processing > Membrane transport

Gram-negative bacteria secrete a wide range of proteins whose functions include biogenesis of organelles, such as pilli and flagella, nutrient acquisition, virulence, and efflux of drugs and other toxins. Six distinct secretion systems have been shown to mediate protein export through the inner and outer membranes of Gram-negative bacteria. These pathways are highly conserved throughout the Gram-negative bacterial species. In Gram-positive bacteria, secreted proteins are commonly translocated across the single membrane by the Sec pathway or the two-arginine (Tat) pathway.

Genes:
prwr041_02730: alkaline protease [K12340]
prwr041_06080: membrane protein [K12340]
prwr041_10420: transporter [K12340]
prwr041_13120: protein CyaE [K12340]
prwr041_19270: TolC family protein [K12340]
prwr041_20060: transporter [K12340]
prwr041_21120: transporter [K12340]
prwr041_09860: protein translocase subunit SecDF [K12257]
secE (prwr041_08570): protein translocase subunit SecE [K03073]
prwr041_02430: preprotein translocase subunit SecG [K03075]
secY (prwr041_08240): protein translocase subunit SecY [K03076]
prwr041_22870: preprotein translocase subunit YajC [K03210]
yidC (prwr041_00490): membrane protein insertase YidC [K03217]
secA (prwr041_01100): protein translocase subunit SecA [K03070; EC 7.4.2.8]
ftsY (prwr041_23730): signal recognition particle receptor FtsY [K03110]
ffh (prwr041_01610): signal recognition particle protein [K03106; EC 3.6.5.4]
